One subsystem of 480036.3 (emmamglass/ProbioticsAndWomensHealth), a genome-scale metabolic model of Nocardia blacklockiae: 14 reactions and 27 genes.
The model file names no subsystems; reactions are grouped by the subsystem or pathway that their identifiers have in BiGG, VMH, KEGG or MetaCyc, so a group may be only a fragment of its pathway.
Identifiers like ntp:CRH09_37320 are KEGG genes, often of other species, which seem to stand in for this genome's matching genes.

1. D-Fructose 1-phosphate D-glyceraldehyde-3-phosphate-lyase, EC 4.1.2.13
   D-fructose-1-phosphate <-> D-Glyceraldehyde + Glycerone-phosphate  (cytosol)
   Genes: ntp:CRH09_37320 or ntp:CRH09_37920 or kal:KALB_4168

2. ATP:D-glyceraldehyde 3-phosphotransferase, EC 2.7.1.28
   ATP + D-Glyceraldehyde <-> ADP + H+ + Glyceraldehyde3-phosphate  (cytosol)
   Genes: smd:Smed_4228

3. D-Mannose 6-phosphate 1,6-phosphomutase, EC 5.4.2.8
   D-Mannose1-phosphate <-> D-mannose-6-phosphate  (cytosol)
   Genes: ntp:CRH09_06390 or ntp:CRH09_32640

4. D-mannose-6-phosphate aldose-ketose-isomerase, EC 5.3.1.8
   D-mannose-6-phosphate <-> 6-O-phosphonato-beta-D-fructofuranose  (cytosol)
   Genes: plab:C6361_13805 or ntp:CRH09_32650 or nda:Ndas_1783

5. ATP:D-fructose 6-phosphotransferase, EC 2.7.1.1, 2.7.1.4
   D-Fructose + ATP <-> ADP + H+ + 6-O-phosphonato-beta-D-fructofuranose  (cytosol)
   Genes: mjl:Mjls_4740 or micg:GJV80_01630

6. Diphosphate:Beta-D-Fructose-6-Phosphate 1-Phosphotransferase, EC 2.7.1.90
   PPi + 6-O-phosphonato-beta-D-fructofuranose <-> Phosphate + H+ + 1,6-di-O-phosphonato-beta-D-fructofuranose  (cytosol)
   Genes: ntp:CRH09_28585

7. Protein-N(pai)-phosphohistidine:sugar N(pai)-phosphotransferase, EC 2.7.1.69
   beta-D-Mannose + Protein N-pros-phosphohistidine <-> Protein histidine + D-mannose-6-phosphate  (cytosol)
   Genes: lalw:BTM29_03550 or nah:F5544_09620

8. D-Mannitol:NAD+ 2-oxidoreductase, EC 1.1.1.11, 1.1.1.124, 1.1.1.138
   D-Mannitol + NAD <-> NADH + H+ + D-Fructose  (cytosol)
   Genes: mthn:4412656_00770 or bid:Bind_3797

9. D-Glucitol:NAD+ 2-oxidoreductase, EC 1.1.1.124, 1.1.1.138, 1.1.1.14
   Sorbitol + NAD <-> NADH + H+ + D-Fructose  (cytosol)
   Genes: ypa:YPA_1997 or rav:AAT18_08055 or scya:EJ357_29835

10. D-Allose-6-Phosphate Aldose-Ketose-Isomerase, EC 5.3.1.-
   D-Allose 6-phosphate <-> Allulose 6-phosphate  (cytosol)
   Genes: mll:B1R94_19565 or ntp:CRH09_09855 or ntp:CRH09_28030 or dca:Desca_2643

11. L-Fucose Aldose-Ketose-Isomerase, EC 5.3.1.25, 5.3.1.3
   L-Fucose <-> L-Fuculose  (cytosol)
   Genes: ntp:CRH09_04045

12. L-fucose:NAD+ 1-oxidoreductase, EC 1.1.1.122
   NAD + L-Fucose <-> L-Fucono-1,5-lactone + NADH + H+  (cytosol)
   Genes: bri:FDF13_08190

13. Mannose-1-Phosphate Guanylyltransferase, EC 2.7.7.13
   GTP + D-Mannose1-phosphate -> PPi + GDP-mannose  (cytosol)
   Genes: ntp:CRH09_32675

14. L-Rhamnofuranose:NAD+ 1-oxidoreductase, EC 1.1.1.173
   L-Rhamnofuranose + NAD <-> L-Rhamno-1,4-lactone + NADH + H+  (cytosol)
   Genes: mesp:C1M53_17345

Genes: ntp:CRH09_37320, ntp:CRH09_37920, kal:KALB_4168, ntp:CRH09_06390, ntp:CRH09_32640, mjl:Mjls_4740, micg:GJV80_01630, mthn:4412656_00770, bid:Bind_3797, ypa:YPA_1997, rav:AAT18_08055, scya:EJ357_29835, plab:C6361_13805, ntp:CRH09_32650, nda:Ndas_1783, smd:Smed_4228, lalw:BTM29_03550, nah:F5544_09620, mll:B1R94_19565, ntp:CRH09_09855, ntp:CRH09_28030, dca:Desca_2643, ntp:CRH09_04045, bri:FDF13_08190, ntp:CRH09_28585, ntp:CRH09_32675, mesp:C1M53_17345

Subsystem: Fructose and mannose metabolism